Alpha-ribazole biosynthesis in Duganella fentianensis

Class: Nucleoside biosynthesis. Proteins placed by automatic annotation (unreviewed entries).

Sub-pathway: alpha-ribazole from 5,6-dimethylbenzimidazole
Step 1 of 2: nicotinate-nucleotide--dimethylbenzimidazole phosphoribosyltransferase (EC 2.4.2.21). Genes: cobT (GTP23_22020, A0A845I769)
  5,6-dimethylbenzimidazole + nicotinate beta-D-ribonucleotide = alpha-ribazole 5'-phosphate + nicotinate + H(+) [RHEA:11196]
